FMN biosynthesis in Actinoplanes campanulatus

Class: Cofactor biosynthesis. Proteins placed by automatic annotation (unreviewed entries).

Sub-pathway: FMN from riboflavin (ATP route)
Step 1 of 1: riboflavin kinase (EC 2.7.1.26); FAD synthase (EC 2.7.7.2). Genes: FHR83_000684 (A0A7W5ABR2)
  riboflavin + ATP = FMN + ADP + H(+) [RHEA:14357]
  FMN + ATP + H(+) = FAD + diphosphate [RHEA:17237]
